UDP-alpha-D-xylose biosynthesis in Fusarium gaditjirri

Class: Nucleotide-sugar biosynthesis. Proteins placed by automatic annotation (unreviewed entries).

Sub-pathway: UDP-alpha-D-xylose from UDP-alpha-D-glucuronate
Step 1 of 1: UDP-glucuronate decarboxylase (EC 4.1.1.35). Genes: FGADI_3588 (A0A8H4X0T1)
  UDP-alpha-D-glucuronate + H(+) = UDP-alpha-D-xylose + CO2 [RHEA:23916]
